EMBL GEMs Sphingobium faniae CGMCC 1 7749: Methionine Metabolism
Organism: Sphingobium faniae CGMCC 1 7749
17 reactions and 15 genes.
The model file names no subsystems; reactions are grouped by the subsystem or pathway that their identifiers have in BiGG, VMH, KEGG or MetaCyc, so a group may be only a fragment of its pathway.

1. Homoserine O trans acetylase, EC 2.3.1.31
   Acetyl-CoA + L-Homoserine <=> CoA + O Acetyl L homoserine  (cytosol)
   Genes: WP_092951862.1 or WP_092954070.1 or (WP_092954070.1 and WP_092954073.1)

2. O acetylhomoserine  thiol  lyase, EC 2.5.1.49
   Hydrogen sulfide + O Acetyl L homoserine => Acetate + H+ + L-Homocysteine  (cytosol)
   Genes: WP_092951862.1

3. Adenosylhomocysteinase, EC 3.3.1.1
   S-Adenosyl-L-homocysteine + H2O <=> Adenosine + L-Homocysteine  (cytosol)
   Genes: WP_092951936.1

4. Methionine synthase, EC 2.1.1.13
   5-Methyltetrahydrofolate + L-Homocysteine => H+ + L-Methionine + 5,6,7,8-Tetrahydrofolate  (cytosol)
   Genes: WP_067109870.1 or WP_092954767.1

5. Methionine adenosyltransferase, EC 2.5.1.6
   ATP + H2O + L-Methionine => S-Adenosyl-L-methionine + Phosphate + Diphosphate  (cytosol)
   Genes: WP_092955141.1

6. Cytosine 5 methyltransferase, EC 2.1.1.37
   S-Adenosyl-L-methionine + Cytosine <=> S-Adenosyl-L-homocysteine + H+ + 5-Methylcytosine  (cytosol)

7. S-adenosylhomocysteine nucleosidase, EC 3.2.2.9
   S-Adenosyl-L-homocysteine + H2O => Adenine + S-Ribosyl-L-homocysteine  (cytosol)
   Genes: WP_092959806.1

8. Methionine g lyase, EC 4.4.1.11
   H2O + L-Methionine => 2-Oxobutanoate + Ammonium + Methanethiol  (cytosol)
   Genes: WP_092953899.1

9. Methionine oxidation (spontaneous)
   Hydrogen peroxide + L-Methionine => H2O + L-Methionine Sulfoxide  (cytosol)
   Genes: none (spontaneous)

10. L-methionine-S-oxide reductase, EC 1.8.4.14
   L-Methionine Sulfoxide + Reduced thioredoxin => H2O + L-Methionine + Oxidized thioredoxin  (cytosol)
   Genes: WP_092950961.1 or (WP_092950961.1 and WP_092951948.1) or (WP_092950961.1 and WP_092952188.1)

11. Methionine oxidation 2 (spontaneous)
   Hydrogen peroxide + L-Methionine => H2O + L-methionine-R-sulfoxide  (cytosol)
   Genes: none (spontaneous)

12. L-methionine-R-sulfoxide reductase, EC 1.8.4.14
   L-methionine-R-sulfoxide + Reduced thioredoxin => H2O + L-Methionine + Oxidized thioredoxin  (cytosol)
   Genes: WP_092950961.1 or WP_092953846.1 or (WP_092951948.1 and WP_092953846.1) or (WP_092952188.1 and WP_092953846.1)

13. METS, EC 2.1.1.13
   5-Methyltetrahydrofolate + L-Homocysteine => L-Methionine + 5,6,7,8-Tetrahydrofolate  (cytosol)
   Genes: WP_092954767.1

14. Homoserine O-succinyltransferase, EC 2.3.1.46
   L-Homoserine + Succinyl-CoA => CoA + O-Succinyl-L-homoserine  (cytosol)

15. O-succinylhomoserine lyase (L-cysteine), EC 2.5.1.48
   L-Cysteine + O-Succinyl-L-homoserine => L-Cystathionine + H+ + Succinate  (cytosol)
   Genes: WP_092950769.1 or WP_092951862.1

16. Cystathionine b-lyase, EC 4.4.1.8
   L-Cystathionine + H2O => L-Homocysteine + Ammonium + Pyruvate  (cytosol)
   Genes: WP_092951862.1 or WP_092956121.1

17. O-succinylhomoserine lyase (H2S), EC 2.5.1.48
   Hydrogen sulfide + O-Succinyl-L-homoserine => H+ + L-Homocysteine + Succinate  (cytosol)
   Genes: WP_092951862.1

Genes: WP_092951936.1, WP_092959806.1, WP_092951862.1, WP_092956121.1, WP_092954070.1, WP_092954073.1, WP_092955141.1, WP_092953899.1, WP_067109870.1, WP_092954767.1, WP_092950961.1, WP_092951948.1, WP_092952188.1, WP_092953846.1, WP_092950769.1